Teichoic acid biosynthesis - Campylobacter avium
KEGG pathway cavi00552
Organism: Campylobacter avium (Prokaryotes > Bacteria > Campylobacterota > Campylobacter)
The steps and any description are KEGG's general ones. This genome's genes are matched to them by orthology.
Class: Metabolism > Glycan biosynthesis and metabolism

Teichoic acids (TAs) are a class of cell surface glycopolymers found in the cell wall of Gram-positive bacteria. They are anionic polymers consisting of glycerol phosphate (GroP) or ribitol phosphate (RboP) repeat units linked by phosphodiester bonds. There are two types of teichoic acids: wall teichoic acid (WTA), which is attached to peptidoglycan by a disaccharide linkage unit, and lipoteichoic acid (LTA), which is attached to the plasma membrane by the Glc-DAG anchor. The repat units of both WTA and LTA may further be modified by glycosyl residues and/or D-alanine esters, generating structural variations.

## Reactions
di-trans,poly-cis-Undecaprenyl diphosphate => di-trans,poly-cis-Undecaprenyl phosphate. di-trans,poly-cis-Undecaprenyl diphosphate + H2O <=> di-trans,poly-cis-Undecaprenyl phosphate + Orthophosphate (R05627, EC 3.6.1.27). Catalysed by undecaprenyl-diphosphatase: bacA (CAV_1590).
CDP-ribitol + Und-PP-GlcNAc-ManNAc-GroP-RboP => PolyRboP-WTA. n CDP-ribitol + Und-PP-GlcNAc-ManNAc-GroP-RboP <=> n CMP + PolyRboP-WTA (R12865, EC 2.7.8.47). Catalysed by CDP-ribitol ribitolphosphotransferase / teichoic acid ribitol-phosphate polymerase: CAV_0458.
(GlcNAc)1 (Gro)2 (ManNAc)1 (P)2 (PP-Und)1 + CDP-ribitol => (GlcNAc)1 (Gro)2 (ManNAc)1 (Rib-ol)1 (*)1 (P)3 (PP-Und)1. n CDP-ribitol + G13172 <=> n CMP + G13173 (R12869, EC 2.7.8.14). Catalysed by CDP-ribitol ribitolphosphotransferase / teichoic acid ribitol-phosphate polymerase: CAV_0458.
UDP-D-glucose + 1,2-Diacyl-sn-glycerol => alpha-Glc-DAG. UDP-D-glucose + 1,2-Diacyl-sn-glycerol <=> UDP + alpha-Glc-DAG (R12902, EC 2.4.1.337). Catalysed by 1,2-diacylglycerol 3-alpha-glucosyltransferase: CAV_0146.
